Glutathione biosynthesis in Agrobacterium tumefaciens str. B6

Class: Sulfur metabolism. Proteins placed by automatic annotation (unreviewed entries).

Sub-pathway: glutathione from L-cysteine and L-glutamate
Step 2 of 2: glutathione synthase (EC 6.3.2.3). Genes: gshB (AGR4A_Cc30248, A0A822V2Z1), gshB (AGR4A_Lc40884, A0A822V9A9)
  gamma-L-glutamyl-L-cysteine + glycine + ATP = glutathione + ADP + phosphate + H(+) [RHEA:13557]
